Organism: Orenia marismortui. Proteins placed by automatic annotation (unreviewed entries).

Sub-pathway: cob(II)yrinate a,c-diamide from sirohydrochlorin (anaerobic route)
Step 10 of 10: cobyrinate a,c-diamide synthase (glutamine-hydrolyzing) (EC 6.3.5.11). Genes: cbiA (C7959_104118, A0A4R8H2Z4)
  cob(II)yrinate + 2 L-glutamine + 2 ATP + 2 H2O = cob(II)yrinate a,c diamide + 2 L-glutamate + 2 ADP + 2 phosphate + 2 H(+) [RHEA:26289]

Sub-pathway: adenosylcobalamin from cob(II)yrinate a,c-diamide
Step 5 of 7: adenosylcobinamide-phosphate guanylyltransferase (EC 2.7.7.62); adenosylcobinamide kinase (EC 2.7.1.156). Genes: C7959_104122 (A0A4R8H0Z3)
  adenosylcob(III)inamide phosphate + GTP + H(+) = adenosylcob(III)inamide-GDP + diphosphate [RHEA:22712]
  adenosylcob(III)inamide + GTP = adenosylcob(III)inamide phosphate + GDP + H(+) [RHEA:15765]
  adenosylcob(III)inamide + ATP = adenosylcob(III)inamide phosphate + ADP + H(+) [RHEA:15769]
Step 7 of 7: adenosylcobinamide-GDP ribazoletransferase (EC 2.7.8.26). Genes: cobS (C7959_104115, A0A4R8H0S4)
  alpha-ribazole 5'-phosphate + adenosylcob(III)inamide-GDP = adenosylcob(III)alamin 5'-phosphate + GMP + H(+) [RHEA:23560]
  alpha-ribazole + adenosylcob(III)inamide-GDP = adenosylcob(III)alamin + GMP + H(+) [RHEA:16049]

Not placed at a step:
Member: threonine-phosphate decarboxylase (EC 4.1.1.81). Genes: C7959_104113 (A0A4R8HAM7)
  O-phospho-L-threonine + H(+) = (R)-1-aminopropan-2-yl phosphate + CO2 [RHEA:11492]
Other members. Genes: cobQ (C7959_104120, A0A4R8H0N7), cobQ (C7959_104121, A0A4R8H9Y3), cobD (C7959_104119, A0A4V3GYJ6)

Pathway: adenosylcobalamin biosynthesis (cofactor biosynthesis) in Orenia marismortui.
